One subsystem of Gut microbiome atlas model msp_0606, a genome-scale metabolic model of unclassified Ruminococcus (metagenomic species pangenome msp_0606): 14 reactions.
The model file names no subsystems; reactions are grouped by the subsystem or pathway that their identifiers have in BiGG, VMH, KEGG or MetaCyc, so a group may be only a fragment of its pathway.

reaction | equation | compartment | EC | gene rule | PMID
5,6,7,8-Tetrahydrofolate:NAD+ oxidoreductase | NADH + H+ + Dihydrofolate -> NAD + Tetrahydrofolate | cytosol | 1.5.1.3 | - | -
Formate:tetrahydrofolate ligase (ADP-forming) | ATP + Formate + Tetrahydrofolate -> ADP + Phosphate + 10-Formyltetrahydrofolate | cytosol | 3.5.4.9, 6.3.4.3 | - | -
5,10-Methenyltetrahydrofolate 5-hydrolase(decyclizing) | H2O + 5-10-Methenyltetrahydrofolate <-> H+ + 10-Formyltetrahydrofolate | cytosol | 3.5.4.9, 6.3.4.3 | - | -
10-Formyltetrahydrofolate:L-methionyl-tRNA N-formyltransferase | 10-Formyltetrahydrofolate + L-Methionyl-tRNA -> H+ + Tetrahydrofolate + N-Formylmethionyl-tRNA | cytosol | 2.1.2.9 | - | -
dihydrofolate reductase | 2 NADP + Tetrahydrofolate -> 2 NADPH + 2 H+ + Folate | cytosol | 1.5.1.3 | - | -
5,6,7,8-Tetrahydrofolate:NAD+ oxidoreductase | 2 NAD + Tetrahydrofolate <-> 2 NADH + 2 H+ + Folate | cytosol | 1.5.1.3 | - | -
5,6,7,8-Tetrahydrofolate:NADP+ oxidoreductase | NADPH + H+ + Dihydrofolate -> NADP + Tetrahydrofolate | cytosol | 1.5.1.3 | - | -
5,10-methylenetetrahydrofolate:NADP+ oxidoreductase | NADP + 5-10-Methylenetetrahydrofolate <-> NADPH + 5-10-Methenyltetrahydrofolate | cytosol | 1.5.1.5 | - | -
rxn03005 | H2O + 5-10-Methenyltetrahydrofolate + GAR -> 2 H+ + Tetrahydrofolate + N-Formyl-GAR | cytosol | 2.1.2.2 | - | -
5-methyltetrahydrofolate:NADP+ oxidoreductase | NADPH + H+ + 5-10-Methylenetetrahydrofolate -> NADP + 5-Methyltetrahydrofolate | cytosol | 1.5.1.20, 1.7.99.5 | - | -
Dihydrofolate:NAD+ oxidoreductase | NAD + Dihydrofolate -> NADH + H+ + Folate | cytosol | 1.5.1.3 | - | -
Dihydrofolate:NADP+ oxidoreductase | NADP + Dihydrofolate -> NADPH + H+ + Folate | cytosol | 1.5.1.3 | - | -
5-Formyltetrahydrofolate cyclo-ligase (ADP-forming) | ATP + 5-Formyltetrahydrofolate -> ADP + Phosphate + 5-10-Methenyltetrahydrofolate | cytosol | 6.3.3.2 | - | -
5-methyltetrahydrofolate:NAD+ oxidoreductase | NADH + H+ + 5-10-Methylenetetrahydrofolate -> NAD + 5-Methyltetrahydrofolate | cytosol | 1.5.1.20 | - | -

Subsystem: One carbon pool by folate